Thymidylate biosynthesis in Conexibacter woesei DSM 14684

Genome GCF_000025265.1 (Actinomycetota); 4 of 7 orthologous groups present.

- Dcd, dCTP deaminase (COG0717; EC 3.5.4.13): CWOE_RS05455 (WP_012932574.1, 192 aa)
  dCTP + H2O + H(+) = dUTP + NH4(+)
- Dut, dUTP pyrophosphatase (dUTPase) (COG0756; EC 3.6.1.23): CWOE_RS16280 (WP_012934729.1, 139 aa)
  dUTP + H2O = dUMP + diphosphate + H(+)
- ThyX, Thymidylate synthase, FAD-dependent (COG1351; EC 2.1.1.148): CWOE_RS05720 (WP_012932626.1, 530 aa)
  dUMP + (6R)-5,10-methylene-5,6,7,8-tetrahydrofolate + NADPH + H(+) = dTMP + (6S)-5,6,7,8-tetrahydrofolate + NADP(+)
- Tmk, Thymidylate kinase (COG0125; EC 2.7.4.9): CWOE_RS14930 (WP_012934463.1, 210 aa)
  dTMP + ATP = dTDP + ADP
Not found in this genome: NrdD (COG1328), Dut2 (COG4508), ThyA (COG0207)
